A KEGG organism pathway
Organism: Polyergus mexicanus (Eukaryotes > Animals > Insects > Hymenoptera)
Projected from a reference pathway through KEGG orthologs, so not all of it need apply to this organism.

[Reaction sequence 1]
1. Acetyl-CoA <=> Acetoacetyl-CoA. 2 Acetyl-CoA <=> CoA + Acetoacetyl-CoA (R00238, EC 2.3.1.9). Catalysed by acetyl-CoA C-acetyltransferase: Acat2 (138936800), 138941103, Acat1 (138943348).
2. Acetoacetyl-CoA + Acetyl-CoA => (S)-3-Hydroxy-3-methylglutaryl-CoA. (S)-3-Hydroxy-3-methylglutaryl-CoA + CoA <=> Acetyl-CoA + H2O + Acetoacetyl-CoA (R01978, EC 2.3.3.10). Catalysed by hydroxymethylglutaryl-CoA synthase: Hmgs (138941074).
3. (S)-3-Hydroxy-3-methylglutaryl-CoA => (R)-Mevalonate. (R)-Mevalonate + CoA + 2 NADP+ <=> (S)-3-Hydroxy-3-methylglutaryl-CoA + 2 NADPH + 2 H+ (R02082, EC 1.1.1.34). Catalysed by hydroxymethylglutaryl-CoA reductase (NADPH): Hmgcr (138939073).
4. (R)-Mevalonate => (R)-5-Phosphomevalonate. ATP + (R)-Mevalonate <=> ADP + (R)-5-Phosphomevalonate (R02245, EC 2.7.1.36). Catalysed by mevalonate kinase: 138936297, 138936718, 138936719, 138936720, 138939609.
5. (R)-5-Phosphomevalonate => (R)-5-Diphosphomevalonate. ATP + (R)-5-Phosphomevalonate <=> ADP + (R)-5-Diphosphomevalonate (R03245, EC 2.7.4.2). Catalysed by phosphomevalonate kinase: Pmvk (138934793).
6. (R)-5-Diphosphomevalonate => Isopentenyl diphosphate. ATP + (R)-5-Diphosphomevalonate <=> ADP + Orthophosphate + Isopentenyl diphosphate + CO2 (R01121, EC 4.1.1.33). Catalysed by diphosphomevalonate decarboxylase: Mvd (138932291).
7. Isopentenyl diphosphate <=> Dimethylallyl diphosphate (R01123, EC 5.3.3.2). Catalysed by isopentenyl-diphosphate Delta-isomerase: Idi (138935480).

[Reaction sequence 2]
1. Dimethylallyl diphosphate + Isopentenyl diphosphate => Geranyl diphosphate. Dimethylallyl diphosphate + Isopentenyl diphosphate <=> Diphosphate + Geranyl diphosphate (R01658, EC 2.5.1.1). Catalysed by farnesyl diphosphate synthase: 138937509; geranylgeranyl diphosphate synthase, type III: 138935408, 138935412, 138935485, 138936116, 138936286, 138936612, 138936613, 138936614, Qm (138937143).
2. Geranyl diphosphate + Isopentenyl diphosphate => trans,trans-Farnesyl diphosphate. Geranyl diphosphate + Isopentenyl diphosphate <=> Diphosphate + trans,trans-Farnesyl diphosphate (R02003, EC 2.5.1.10). Catalysed by farnesyl diphosphate synthase: 138937509; geranylgeranyl diphosphate synthase, type III: 138935408, 138935412, 138935485, 138936116, 138936286, 138936612, 138936613, 138936614, Qm.
3. trans,trans-Farnesyl diphosphate + Isopentenyl diphosphate => Geranylgeranyl diphosphate. trans,trans-Farnesyl diphosphate + Isopentenyl diphosphate <=> Diphosphate + Geranylgeranyl diphosphate (R02061, EC 2.5.1.29). Catalysed by geranylgeranyl diphosphate synthase, type III: 138935408, 138935412, 138935485, 138936116, 138936286, 138936612, 138936613, 138936614, Qm.

[Further reactions]
trans,trans-Farnesyl diphosphate => ditrans,polycis-Polyprenyl diphosphate. trans,trans-Farnesyl diphosphate + n Isopentenyl diphosphate <=> ditrans,polycis-Polyprenyl diphosphate + n Diphosphate (R05556, EC 2.5.1.87). Catalysed by dehydrodolichyl diphosphate syntase complex subunit NUS1: Tango14 (138934734).
(2E,6E)-Farnesol <=> 2-trans,6-trans-Farnesal. (2E,6E)-Farnesol + NADP+ <=> 2-trans,6-trans-Farnesal + NADPH + H+ (R03264, EC 1.1.1.216). Catalysed by NADP+-dependent farnesol dehydrogenase: 138934478.
trans,trans-Farnesyl diphosphate => all-trans-Decaprenyl diphosphate. trans,trans-Farnesyl diphosphate + 7 Isopentenyl diphosphate <=> all-trans-Decaprenyl diphosphate + 7 Diphosphate (R09249, EC 2.5.1.91). Catalysed by decaprenyl-diphosphate synthase subunit 1: Qless (138937548); decaprenyl-diphosphate synthase subunit 2: Pdss2 (138944575).
trans,trans-Farnesyl diphosphate => S-Farnesyl protein. trans,trans-Farnesyl diphosphate + Protein-cysteine <=> S-Farnesyl protein + Diphosphate (R09844, EC 2.5.1.58). Catalysed by protein farnesyltransferase subunit beta: Fntb (138931970); protein farnesyltransferase/geranylgeranyltransferase type-1 subunit alpha: Fnta (138943599).
S-Farnesyl protein => Protein C-terminal S-farnesyl-L-cysteine. S-Farnesyl protein + H2O <=> Protein C-terminal S-farnesyl-L-cysteine + Peptide (R09845, EC 3.4.24.84). Catalysed by STE24 endopeptidase: 138941476; intramembrane prenyl-peptidase: Sras (138941091).
Protein C-terminal S-farnesyl-L-cysteine => Protein C-terminal S-farnesyl-L-cysteine methyl ester. S-Adenosyl-L-methionine + Protein C-terminal S-farnesyl-L-cysteine <=> S-Adenosyl-L-homocysteine + Protein C-terminal S-farnesyl-L-cysteine methyl ester (R04496, EC 2.1.1.100). Catalysed by protein-S-isoprenylcysteine O-methyltransferase: Ste14 (138933921).
Farnesylcysteine => 2-trans,6-trans-Farnesal. Farnesylcysteine + Oxygen + H2O <=> 2-trans,6-trans-Farnesal + L-Cysteine + Hydrogen peroxide (R09562, EC 1.8.3.5, 1.8.3.6). Catalysed by prenylcysteine oxidase / farnesylcysteine lyase: 138933808.

Name of this pathway: Terpenoid backbone biosynthesis - Polyergus mexicanus
KEGG pathway pmec00900
Class: Metabolism > Metabolism of terpenoids and polyketides

[Modules complete in this genome]
C10-C20 isoprenoid biosynthesis, non-plant eukaryotes (M00367)
C5 isoprenoid biosynthesis, mevalonate pathway (M00095)
